Organism: Rattus norvegicus (translated from human by orthology)

Regulation collected from pathway and interaction resources:
1. Phosphorylation at Thr59 by Mapk8 [SIGNOR; PMID 25077544]; Mapk9 [SIGNOR; PMID 25077544]; Csnk1a1 [SIGNOR; PMID 11583622]; Csnk2a1 [SIGNOR; PMID 11583622]; Csnk2b [SIGNOR; PMID 11583622]

Target: Bid
Identifier: Q9JLT6
Protein name: BH3-interacting domain death agonist